MapMan bin: Protein biosynthesis > translation termination
Species: Lolium perenne
Database: MapMan bin assignment (PLAZA 5.0)
Identifier: 17.6
Parent bin: Protein biosynthesis
Child terms with annotated genes: Protein biosynthesis > translation termination > ribosome recycling factor (RLI/ABCE) (4)

Protein biosynthesis > translation termination > ribosome recycling factor (RLI/ABCE) (4):
- V3.Lp_chr2_0G24650
- V3.Lp_chr1_0G12634
- V3.Lp_chr6_0G7828
- V3.Lp_chr4_0G16322
